Organism: Mus musculus (translated from human by orthology)
Evidence: text mining, prediction, high-throughput screens or automatic expansion of pathway diagrams; not curated as such by hand

Text-mined or predicted regulation:
Transcription factors without a cited paper, each regulates transcription of [this gene product]: Ctcf, Egr1, Ets1, Fos, Gata2, Tfap2c [PAZAR, DoRothEA confidence D]; Elf1, Gabpa, Six5 [ENCODE-proximal]; Znf263 [ENCODE-proximal, PAZAR, DoRothEA confidence D]

Target: D8Ertd738e
Identifier: Q8R1F0
Protein name: Leydig cell tumor 10 kDa protein homolog